Xylene degradation - Streptomyces inhibens
KEGG pathway sine00622
Organism: Streptomyces inhibens (Prokaryotes > Bacteria > Actinomycetota > Streptomyces)
The steps and any description are KEGG's general ones. This genome's genes are matched to them by orthology.
Class: Metabolism > Xenobiotics biodegradation and metabolism

[Reactions]
4-Hydroxy-2-oxopentanoate => Pyruvate + Acetaldehyde. Acetaldehyde + Pyruvate <=> 4-Hydroxy-2-oxopentanoate (R00750, EC 4.1.3.39). Catalysed by 4-hydroxy 2-oxovalerate aldolase: KI385_04835.
2-Hydroxy-5-methyl-cis,cis-muconic semialdehyde => 2-Hydroxy-5-methyl-cis,cis-muconate. 2-Hydroxy-5-methyl-cis,cis-muconic semialdehyde + NAD+ + H2O <=> 2-Hydroxy-5-methyl-cis,cis-muconate + NADH + H+ (R05353, EC 1.2.1.85). Catalysed by aminomuconate-semialdehyde/2-hydroxymuconate-6-semialdehyde dehydrogenase: KI385_15820.
2-Hydroxy-5-methyl-cis,cis-muconate <=> 2-Oxo-5-methyl-cis-muconate (R05389, EC 5.3.2.6). Catalysed by 4-oxalocrotonate tautomerase: KI385_31990, KI385_34995.
